Cell wall organisation > hemicellulose > xylan > biosynthesis > galacturonosyltransferase
Brachypodium distachyon, MapMan bin assignment (PLAZA 5.0)

Identifier: 21.2.2.1.1
Parent bin: Cell wall organisation > hemicellulose > xylan > biosynthesis

Genes assigned to this bin (6):
LOC100840880, LOC100841465, LOC100842064, LOC100842863, LOC100844228, LOC100846892
